chlorogenic acid biosynthesis II

Organism: Zea mays CML228
Source: MaizeGDB_E2P2_CML228 E2P2 pathway table (computationally predicted pathway/genome database)

Reaction steps:
1. L-quinate + (E)-4-coumaroyl-CoA => trans-5-O-(4-coumaroyl)-D-quinate + coenzyme A (EC 2.3.1.133; RXN-2601)
   enzyme: shikimate O-hydroxycinnamoyltransferase, encoded by Zm00022ab039330, Zm00022ab078810, Zm00022ab078820, Zm00022ab098910, Zm00022ab125480, Zm00022ab125530, Zm00022ab125550, Zm00022ab126560, Zm00022ab126600, Zm00022ab188550, Zm00022ab250520, Zm00022ab261980, Zm00022ab273390, Zm00022ab380060, Zm00022ab447730
2. H+ + trans-5-O-(4-coumaroyl)-D-quinate + dioxygen + NADPH => chlorogenate + H2O + NADP+ (EC 1.14.13.36; 1.14.13.36-RXN)
   no enzyme is linked to this step in the database
3. shikimate + (E)-4-coumaroyl-CoA => 4-coumaroylshikimate + coenzyme A (EC 2.3.1.133; 2.3.1.133-RXN)
   enzyme: shikimate O-hydroxycinnamoyltransferase, encoded by Zm00022ab039330, Zm00022ab078810, Zm00022ab078820, Zm00022ab098910, Zm00022ab125480, Zm00022ab125530, Zm00022ab125550, Zm00022ab126560, Zm00022ab126600, Zm00022ab188550, Zm00022ab250520, Zm00022ab261980, Zm00022ab273390, Zm00022ab380060, Zm00022ab447730
4. 4-coumaroylshikimate + NADPH + dioxygen + H+ => 5-O-caffeoylshikimate + NADP+ + H2O (EC 1.14.13.36; RXN-2581)
   no enzyme is linked to this step in the database

Genes (15): Zm00022ab039330, Zm00022ab078810, Zm00022ab078820, Zm00022ab098910, Zm00022ab125480, Zm00022ab125530, Zm00022ab125550, Zm00022ab126560, Zm00022ab126600, Zm00022ab188550, Zm00022ab250520, Zm00022ab261980, Zm00022ab273390, Zm00022ab380060, Zm00022ab447730

Identifier: PWY-6040
Pathway class: Cinnamate Biosynthesis
Evidence in the reference record: computational

Summary (from the reference record of this pathway):
Chlorogenic acid 5-O-caffeoyl-D-quinic acid of the most widespread hydroxycinnamic acid derivatives in the plant kingdom. Their physiological roles include defense, disease resistance and role in growth regulation [PMID 2821918]. The reaction is strictly dependent on molecular oxygen and on NADPH as reducing cofactor. only one enzyme species which is responsible for the hydroxylation of the 5-O-(4-coumaric) esters of both D-quinate and shikimate. The activity of this enzyme is greatly increased by in vivo irradiation of the cells with blue/uv light. Biosynthesis of the predominant caffeic acid conjugates in carrot Daucus carota cells occurs via the corresponding 4-coumaric acid esters. Thus, in this system, 5-O-(4-coumaroyl)-D-quinate can be seen as the final intermediate in the chlorogenic acid pathway.
